L-tryptophan biosynthesis in Aspergillus heteromorphus CBS 117.55

Class: Amino-acid biosynthesis. Proteins placed by automatic annotation (unreviewed entries).

Sub-pathway: L-tryptophan from chorismate
Step 4 of 5: indole-3-glycerol-phosphate synthase (EC 4.1.1.48); phosphoribosylanthranilate isomerase (EC 5.3.1.24); anthranilate synthase (EC 4.1.3.27). Genes: BO70DRAFT_430424 (A0A317VT01)
  1-(2-carboxyphenylamino)-1-deoxy-D-ribulose 5-phosphate + H(+) = (1S,2R)-1-C-(indol-3-yl)glycerol 3-phosphate + CO2 + H2O [RHEA:23476]
  N-(5-phospho-beta-D-ribosyl)anthranilate = 1-(2-carboxyphenylamino)-1-deoxy-D-ribulose 5-phosphate [RHEA:21540]
  chorismate + L-glutamine = anthranilate + pyruvate + L-glutamate + H(+) [RHEA:21732]
Step 5 of 5: tryptophan synthase (EC 4.2.1.20). Genes: BO70DRAFT_431299 (A0A317VLJ3), BO70DRAFT_259865 (A0A317X0X1), BO70DRAFT_327967 (A0A317X7T7)
  (1S,2R)-1-C-(indol-3-yl)glycerol 3-phosphate + L-serine = D-glyceraldehyde 3-phosphate + L-tryptophan + H2O [RHEA:10532]

Not placed at a step:
Other members. Genes: BO70DRAFT_359901 (A0A317WT35)
